One subsystem of iMB155_noUnqATP_lipdiomics_wPUNP5_noNBtransport (Luthey-Schulten-Lab/Minimal_Cell), a genome-scale metabolic model of synthetic bacterium JCVI-Syn3A: 32 reactions and 15 genes.
The model file names no subsystems; reactions are grouped by the subsystem or pathway that their identifiers have in BiGG, VMH, KEGG or MetaCyc, so a group may be only a fragment of its pathway.

- Adenosine + Phosphate <-> Adenine + D-ribose 1-phosphate in the cytosol. Purine-nucleoside phosphorylase (Adenosine) (EC 2.4.2.1), encoded by MMSYN1_0747.
- Adenine + 5-Phospho-alpha-D-ribose 1-diphosphate -> AMP + Diphosphate in the cytosol. Adenine phosphoribosyltransferase (EC 2.4.2.7, 2.4.2.8), encoded by MMSYN1_0413.
- Deoxyadenosine + Phosphate <-> 2-Deoxy-D-ribose 1-phosphate + Adenine in the cytosol. Purine-nucleoside phosphorylase (Deoxyadenosine) (EC 2.4.2.1), encoded by MMSYN1_0747.
- Deoxyguanosine + Phosphate <-> 2-Deoxy-D-ribose 1-phosphate + Guanine in the cytosol. Purine-nucleoside phosphorylase (Deoxyguanosine) (EC 2.4.2.1, 2.4.2.4), encoded by MMSYN1_0747.
- Guanine + 5-Phospho-alpha-D-ribose 1-diphosphate -> GMP + Diphosphate in the cytosol. Guanine phosphoribosyltransferase (EC 2.4.2.22, 2.4.2.7, 2.4.2.8), encoded by MMSYN1_0216.
- ATP + GMP <-> ADP + GDP in the cytosol. Guanylate kinase (GMP:ATP) (EC 2.7.4.8), encoded by MMSYN1_0203.
- GMP + H2O -> Guanosine + Phosphate in the cytosol. 5'-nucleotidase (GMP) (EC 3.1.3.5), no gene assigned.
- Guanosine + Phosphate <-> Guanine + D-ribose 1-phosphate in the cytosol. Purine-nucleoside phosphorylase (Guanosine) (EC 2.4.2.1, 2.4.2.15), encoded by MMSYN1_0747.
- Phosphate + Uridine <-> Uracil + D-ribose 1-phosphate in the cytosol. Purine-nucleoside phosphorylase (Inosine) (EC 2.4.2.1, 2.4.2.15), encoded by MMSYN1_0747.
- 5-Phospho-alpha-D-ribose 1-diphosphate + Uracil -> Diphosphate + UMP in the cytosol. Uracil phosphoribosyltransferase (EC 2.4.2.9), encoded by MMSYN1_0798.
- ATP + UMP <-> ADP + UDP in the cytosol. UMP kinase (EC 2.7.4.14, 2.7.4.22, 2.7.4.4), encoded by MMSYN1_0537.
- AMP + ATP <-> 2 ADP in the cytosol. Adenylate kinase (EC 2.7.4.3), encoded by MMSYN1_0651.
- ADP + Reduced thioredoxin -> DADP + H2O + Oxidized thioredoxin in the cytosol. Ribonucleoside-diphosphate reductase (ADP) (EC 1.17.4.1), encoded by MMSYN1_0771 and MMSYN1_0772 and MMSYN1_0773.
- ATP + DAMP <-> ADP + DADP in the cytosol. Deoxyadenylate kinase (EC 2.7.4.11, 2.7.4.13, 2.7.4.3), encoded by MMSYN1_0651.
- GDP + Reduced thioredoxin -> DGDP + H2O + Oxidized thioredoxin in the cytosol. Ribonucleoside-diphosphate reductase (GDP) (EC 1.17.4.1), encoded by MMSYN1_0771 and MMSYN1_0772 and MMSYN1_0773.
- ATP + DGMP <-> ADP + DGDP in the cytosol. Deoxyguanylate kinase (dGMP:ATP) (EC 2.7.4.12, 2.7.4.13, 2.7.4.8), encoded by MMSYN1_0203.
- DGDP + H+ + Phosphoenolpyruvate -> DGTP + Pyruvate in the cytosol. RE2954, encoded by MMSYN1_0221.
- GDP + H+ + Phosphoenolpyruvate -> GTP + Pyruvate in the cytosol. Pyruvate kinase(3) (EC 2.7.1.40), encoded by MMSYN1_0221.
- H+ + Phosphoenolpyruvate + UDP -> Pyruvate + UTP in the cytosol. Pyruvate kinase(2) (EC 2.7.1.40), encoded by MMSYN1_0221.
- Reduced thioredoxin + UDP -> DUDP + H2O + Oxidized thioredoxin in the cytosol. Ribonucleoside-diphosphate reductase (UDP) (EC 1.17.4.1), encoded by MMSYN1_0771 and MMSYN1_0772 and MMSYN1_0773.
- ATP + CMP <-> ADP + CDP in the cytosol. Cytidylate kinase (CMP) (EC 2.7.4.14, 2.7.4.25), encoded by MMSYN1_0347.
- CDP + H+ + Phosphoenolpyruvate -> CTP + Pyruvate in the cytosol. Pyruvate kinase(4) (EC 2.7.1.40), encoded by MMSYN1_0221.
- CDP + Reduced thioredoxin -> DCDP + H2O + Oxidized thioredoxin in the cytosol. Ribonucleoside-diphosphate reductase (CDP) (EC 1.17.4.1), encoded by MMSYN1_0771 and MMSYN1_0772 and MMSYN1_0773.
- ATP + DCMP <-> ADP + DCDP in the cytosol. Cytidylate kinase (dCMP) (EC 2.7.4.13, 2.7.4.14, 2.7.4.25), encoded by MMSYN1_0347.
- DUTP + H2O -> DUMP + H+ + Diphosphate in the cytosol. DUTP diphosphatase (EC 3.6.1.-, 3.6.1.23, 3.6.1.9), encoded by MMSYN1_0447.
- DUMP + H2O -> Deoxyuridine + Phosphate in the cytosol. 5'-nucleotidase (dUMP) (EC 3.1.3.5, 3.1.3.89), no gene assigned.
- ATP + Deoxyuridine -> ADP + DUMP + H+ in the cytosol. Deoxyuridine kinase (ATP:Deoxyuridine) (EC 2.7.1.145, 2.7.1.21), encoded by MMSYN1_0140.
- DGMP + H2O -> Deoxyguanosine + Phosphate in the cytosol. 5'-nucleotidase (dGMP) (EC 3.1.3.5, 3.1.3.89), no gene assigned.
- DAMP + H2O -> Deoxyadenosine + Phosphate in the cytosol. 5'-nucleotidase (dAMP) (EC 3.1.3.5, 3.1.3.89), no gene assigned.
- ATP + H+ + Nicotinate D-ribonucleotide -> Deamino-NAD+ + Diphosphate in the cytosol. Nicotinate-nucleotide adenylyltransferase (EC 2.7.7.1, 2.7.7.18), encoded by MMSYN1_0380.
- ATP + Thymidine -> ADP + DTMP + H+ in the cytosol. Thymidine kinase (ATP:thymidine) (EC 2.7.1.145, 2.7.1.21), encoded by MMSYN1_0140.
- DTMP + H2O -> Phosphate + Thymidine in the cytosol. 5'-nucleotidase (dTMP) (EC 3.1.3.35, 3.1.3.5, 3.1.3.89), no gene assigned.

Subsystem: Nucleotide Salvage Pathway